Vitamin A metabolism in Streptococcus dysgalactiae subsp equisimilis SK1250
Subsystem of AGORA2 Streptococcus dysgalactiae subsp equisimilis SK1250, a genome-scale metabolic model of Streptococcus dysgalactiae subsp equisimilis SK1250, version 2.01. It holds 5 reactions and 6 genes.

- beta-carotene + O2 -> 2 All-trans-Retinal in the cytosol. Beta-Carotene Dioxygenase (EC 1.13.11.63, 1.14.99.36), encoded by WP_003062255.1.
- NAD+ + All-trans-Retinol <-> H+ + NADH + All-trans-Retinal in the cytosol. Retinol Dehydrogenase (All-Trans) (EC 1.1.1.1, 1.1.1.105), encoded by HMPREF9963_RS01670 or HMPREF9963_RS01665.
- All-trans-Retinol <-> 11-cis-retinol in the cytosol. Retinol Isomerase (11-Cis) (EC 5.2.1.7), encoded by WP_003061094.1.
- Palmitoyl-CoA (n-C16:0CoA) + 11-cis-retinol <-> 11-Cis-Retinyl-Palmitate + CoA in the cytosol. Long-Chain-Alcohol O-Fatty-Acyltransferase (EC 2.3.1.75, 2.3.1.76, 2.3.1.135), encoded by WP_003062222.1 or HMPREF9963_RS05820.
- Acyl coenzyme A + All-trans-Retinol <-> Retinyl Ester + CoA + H+ in the cytosol. Acyl-CoA:retinol O-acyltransferase, encoded by WP_003062222.1 or HMPREF9963_RS05820.